Organism: Miscanthus sinensis
Source: MapMan bin assignment (PLAZA 5.0)

Genes assigned to this bin (6):
Misin10G195500, Misin14G122400, Misin15G138100, Misin19G179500, MisinT116500, MisinT157500

MapMan bin: Lipid metabolism > fatty acid biosynthesis > citrate shuttle > ATP-dependent citrate lyase heterodimer > alpha chain
Identifier: 5.1.1.2.1
Parent bin: Lipid metabolism > fatty acid biosynthesis > citrate shuttle > ATP-dependent citrate lyase heterodimer
